Organism: Coleophoma crateriformis. Proteins placed by automatic annotation (unreviewed entries).

Sub-pathway: CTP from UDP
Step 2 of 2: CTP synthase (glutamine hydrolyzing) (EC 6.3.4.2). Genes: BP5796_10053 (A0A3D8QUK1)
  UTP + L-glutamine + ATP + H2O = CTP + L-glutamate + ADP + phosphate + 2 H(+) [RHEA:26426]

Pathway: CTP biosynthesis via de novo pathway (pyrimidine metabolism) in Coleophoma crateriformis.
